Pathway: Hippo signaling pathway - Rousettus aegyptiacus (Egyptian rousette)
KEGG pathway ray04390
Organism: Rousettus aegyptiacus (Egyptian rousette) (Eukaryotes > Animals > Mammals > Chiroptera)
Projected from a reference pathway through KEGG orthologs, so not all of it need apply to this organism.
Class: Environmental Information Processing > Signal transduction

Hippo signaling is an evolutionarily conserved signaling pathway that controls organ size from flies to humans. In humans and mice, the pathway consists of the MST1 and MST2 kinases, their cofactor Salvador and LATS1 and LATS2. In response to high cell densities, activated LATS1/2 phosphorylates the transcriptional coactivators YAP and TAZ, promoting its cytoplasmic localization, leading to cell apoptosis and restricting organ size overgrowth. When the Hippo pathway is inactivated at low cell density, YAP/TAZ translocates into the nucleus to bind to the transcription enhancer factor (TEAD/TEF) family of transcriptional factors to promote cell growth and proliferation. YAP/TAZ also interacts with other transcriptional factors or signaling molecules, by which Hippo pathway-mediated processes are interconnected with those of other key signaling cascades, such as those mediated by TGF-beta and Wnt growth factors.

## Interactions and regulation (reference wiring, genes placed by orthology)
* Key: -> activation, -| inhibition, => induced expression, =| repressed expression, --- binding, -+- dissociation, ..> indirect effect, -/- lost interaction, ... state change.
* CRB1/CRB2 --- CRB1/CRB2
* CDH1 --- CDH1
* PARD3 --- PARD6B/PARD6A/PARD6G
* PARD6B/PARD6A/PARD6G --- PRKCZ/PRKCI
* PATJ --- PALS1
* PALS1 --- AMOT
* AMOT --- YAP1/WWTR1
* WTIP group (WTIP, LIMD1, AJUBA, 107509051 [AJUBA]) -| SAV1; LATS2/LATS1
* LATS2/LATS1 -| YAP1/WWTR1 (phosphorylation)
* the complex of LLGL1/LLGL2 + SCRIB + DLG1 group (DLG1, DLG2, DLG3, DLG4, DLG5) -| YAP1/WWTR1 (indirect effect)
* the complex of WWC1 + NF2 + FRMD1/FRMD6 -> STK3 (indirect effect)
* STK3 -> LATS2/LATS1; MOB1A/MOB1B (phosphorylation)
* FBXW11/BTRC -| YAP1/WWTR1
* CSNK1D/107519258 [CSNK1E] -| YAP1/WWTR1
* the complex of YAP1/WWTR1 + TP73 => BBC3
* the complex of YAP1/WWTR1 + TEAD4 group (TEAD4, TEAD1, TEAD2, TEAD3) => CCN2; GLI2
* TGFB1/TGFB2/TGFB3 -> TGFBR1/TGFBR2
* TGFBR1/TGFBR2 -> SMAD2/SMAD3 (phosphorylation)
* SMAD2/SMAD3 -> BMPR1A/BMPR1B/BMPR2; SMAD1 (phosphorylation)
* SMAD2/SMAD3 --- SMAD4
* BMPR1A/BMPR1B/BMPR2 -> SMAD1 (phosphorylation)
* SMAD1 --- SMAD4
* the complex of SMAD7 + YAP1 -| TGFBR1/TGFBR2; SMAD2/SMAD3
* RASSF6 -| STK3
* RASSF1 -> STK3
* PPP2CA group (PPP2CA, PPP2CB, PPP2R1B, PPP2R1A, PPP2R2C, PPP2R2A, PPP2R2B) -| STK3 (dephosphorylation)
* PPP2CA group -> YAP1/WWTR1 (dephosphorylation)
* the complex of PPP1CB/PPP1CA/PPP1CC + TP53BP2 -> YAP1/WWTR1 (dephosphorylation)
* YAP1/WWTR1 => AREG; BIRC5; AFP/107515323 [AFP]; ITGB2; FGF1
* the complex of SMAD4 + YAP1/WWTR1 + SMAD2/SMAD3 => SMAD7; SERPINE1; CCN2
* BMP2 group (BMP2, BMP4, BMP5, BMP6, BMP7, BMP8A, GDF5, GDF6, GDF7, AMH, 107508332 [BMP8], 107508337 [BMP8]) -> BMPR1A/BMPR1B/BMPR2
* WNT1 group (WNT1, WNT2, WNT2B, WNT3A, WNT3, WNT4, WNT5A, WNT5B, WNT6, WNT7B, WNT7A, WNT8A, WNT8B, WNT9A, WNT9B, WNT10B, WNT10A, WNT11, WNT16) -> FZD7 group (FZD7, FZD1, FZD2, FZD3, FZD4, FZD8, FZD5, FZD6, FZD9, FZD10)
* FZD7 group -> DVL3/DVL2/DVL1
* the complex of CSNK1D/107519258 [CSNK1E] + DVL3/DVL2/DVL1 -| GSK3B
* GSK3B -| the complex of CTNNB1 + APC2/APC + AXIN1/AXIN2 (phosphorylation)
* the complex of WWTR1 + YWHAZ group (YWHAZ, YWHAB, YWHAQ, YWHAE, YWHAG, YWHAH) -| CSNK1D/107519258 [CSNK1E]
* CTNNB1 -> TCF7 group (TCF7, TCF7L1, TCF7L2, LEF1)
* the complex of SMAD1 + SMAD4 + YAP1 => ID1; ID2
* the complex of TCF7 group + TEAD4 group + YAP1 => AXIN1/AXIN2; NKD1; MYC; CCND1/CCND2/CCND3; SOX2; SNAI2; BIRC2/BIRC5/107504640 [BIRC2_3]
* ACTG1/ACTB -> STK3 (indirect effect)
* CTNNA1/CTNNA2/CTNNA3 -> YWHAZ group
* YWHAZ group --- YAP1/WWTR1

## Genes
* CRB1 (107520819): protein crumbs homolog 1 [K16681]
* CRB2 (107506655): LOW QUALITY PROTEIN: protein crumbs homolog 2 [K16681]
* PARD3 (107520741): partitioning defective 3 homolog isoform X1 [K04237]
* PARD6B (107510342): partitioning defective 6 homolog beta [K06093]
* PARD6A (107520321): partitioning defective 6 homolog alpha isoform X1 [K06093]
* PARD6G (107500856): LOW QUALITY PROTEIN: partitioning defective 6 homolog gamma [K06093]
* PRKCZ (107510685): protein kinase C zeta type isoform X1 [K18952; EC 2.7.11.13]
* PRKCI (107501405): protein kinase C iota type [K06069; EC 2.7.11.13]
* PATJ (107508509): inaD-like protein [K06092]
* PALS1 (107503256): LOW QUALITY PROTEIN: MAGUK p55 subfamily member 5 [K06091]
* AMOT (107509861): angiomotin isoform X1 [K16819]
* YAP1 (107504642): transcriptional coactivator YAP1 isoform X1 [K16687]
* WWTR1 (107497880): WW domain-containing transcription regulator protein 1 [K16820]
* CDH1 (107520648): cadherin-1 isoform X2 [K05689]
* WTIP (107521420): LOW QUALITY PROTEIN: Wilms tumor protein 1-interacting protein [K16682]
* 107509051: LIM domain-containing protein 1-like [K16682]
* LIMD1 (107509087): LIM domain-containing protein 1 [K16682]
* AJUBA (107498033): LIM domain-containing protein ajuba [K16682]
* NF2 (107520479): merlin isoform X1 [K16684]
* WWC1 (107514072): protein KIBRA isoform X1 [K16685]
* FRMD1 (107518074): FERM domain-containing protein 1 isoform X1 [K16821]
* FRMD6 (107498122): FERM domain-containing protein 6 isoform X1 [K16822]
* SAV1 (107511444): protein salvador homolog 1 [K16686]
* STK3 (107517276): serine/threonine-protein kinase 3 isoform X1 [K04412]
* RASSF6 (107515321): ras association domain-containing protein 6 isoform X1 [K09854]
* RASSF1 (107513391): ras association domain-containing protein 1 isoform X1 [K09850]
* PPP2CA (107506800): serine/threonine-protein phosphatase 2A catalytic subunit alpha isoform [K04382; EC 3.1.3.16]
* PPP2CB (107505807): serine/threonine-protein phosphatase 2A catalytic subunit beta isoform [K04382; EC 3.1.3.16]
* PPP2R1B (107521184): serine/threonine-protein phosphatase 2A 65 kDa regulatory subunit A beta isoform isoform X1 [K03456]
* PPP2R1A (107500417): serine/threonine-protein phosphatase 2A 65 kDa regulatory subunit A alpha isoform [K03456]
* PPP2R2C (107519027): protein phosphatase 2, regulatory subunit B, gamma isoform X1 [K04354]
* PPP2R2A (107515450): serine/threonine-protein phosphatase 2A 55 kDa regulatory subunit B alpha isoform isoform X1 [K04354]
* PPP2R2B (107500870): serine/threonine-protein phosphatase 2A 55 kDa regulatory subunit B beta isoform isoform X1 [K04354]
* LATS2 (107514364): serine/threonine-protein kinase LATS2 [K08791; EC 2.7.11.1]
* LATS1 (107518457): serine/threonine-protein kinase LATS1 [K08791; EC 2.7.11.1]
* MOB1A (107502926): MOB kinase activator 1A isoform X1 [K06685]
* MOB1B (107504023): MOB kinase activator 1B isoform X1 [K06685]
* PPP1CB (107511165): serine/threonine-protein phosphatase PP1-beta catalytic subunit [K06269; EC 3.1.3.16]
* PPP1CA (107503728): serine/threonine-protein phosphatase PP1-alpha catalytic subunit [K06269; EC 3.1.3.16]
* PPP1CC (107513247): serine/threonine-protein phosphatase PP1-gamma catalytic subunit [K06269; EC 3.1.3.16]
* TP53BP2 (107498968): apoptosis-stimulating of p53 protein 2 isoform X1 [K16823]
* LLGL1 (107511085): lethal(2) giant larvae protein homolog 1 isoform X1 [K06094]
* LLGL2 (107501612): lethal(2) giant larvae protein homolog 2 [K06094]
* SCRIB (107507860): protein scribble homolog [K16175]
* DLG1 (107505282): LOW QUALITY PROTEIN: disks large homolog 1 [K12076]
* DLG2 (107518561): disks large homolog 2 isoform X1 [K12075]
* DLG3 (107503831): disks large homolog 3 isoform X1 [K21098]
* DLG4 (107509512): disks large homolog 4 isoform X1 [K11828]
* DLG5 (107518068): disks large homolog 5 isoform X1 [K24050]
* CSNK1D (107504039): casein kinase I isoform X2 [K08959; EC 2.7.11.1]
* 107519258: casein kinase I isoform epsilon isoform X1 [K08960; EC 2.7.11.1]
* FBXW11 (107511023): F-box/WD repeat-containing protein 11 isoform X1 [K03362]
* BTRC (107497788): F-box/WD repeat-containing protein 1A isoform X1 [K03362]
* TP73 (107510662): tumor protein p73 [K10148]
* BBC3 (107516010): bcl-2-binding component 3 isoform X1 [K10132]
* TEAD4 (107502697): transcriptional enhancer factor TEF-3 isoform X1 [K09448]
* TEAD1 (107505343): transcriptional enhancer factor TEF-1 isoform X1 [K09448]
* TEAD2 (107498859): transcriptional enhancer factor TEF-4 isoform X1 [K09448]
* TEAD3 (107497885): transcriptional enhancer factor TEF-5 isoform X1 [K09448]
* CCN2 (107502316): LOW QUALITY PROTEIN: connective tissue growth factor [K06827]
* GLI2 (107501918): zinc finger protein GLI2 isoform X1 [K16798]
* AREG (107515312): amphiregulin [K09782]
* BIRC5 (107510062): baculoviral IAP repeat-containing protein 5 [K08731]
* AFP (107515334): alpha-fetoprotein [K16144]
* 107515323: LOW QUALITY PROTEIN: alpha-fetoprotein-like [K16144]
* ITGB2 (107510212): LOW QUALITY PROTEIN: integrin beta-2 [K06464]
* FGF1 (107500865): fibroblast growth factor 1 isoform X1 [K18496]
* TGFB1 (107505490): transforming growth factor beta-1 proprotein isoform X1 [K13375]
* TGFB2 (107520844): transforming growth factor beta-2 proprotein isoform X1 [K13376]
* TGFB3 (107498899): transforming growth factor beta-3 proprotein [K13377]
* TGFBR1 (107500589): TGF-beta receptor type-1 isoform X1 [K04674; EC 2.7.11.30]
* TGFBR2 (107508791): TGF-beta receptor type-2 [K04388; EC 2.7.11.30]
* SMAD7 (107512669): mothers against decapentaplegic homolog 7 isoform X1 [K19631]
* SMAD2 (107512663): mothers against decapentaplegic homolog 2 isoform X1 [K04500]
* SMAD3 (107508935): mothers against decapentaplegic homolog 3 [K23605]
* SMAD4 (107512852): mothers against decapentaplegic homolog 4 isoform X1 [K04501]
* SERPINE1 (107511771): plasminogen activator inhibitor 1 [K03982]
* BMP2 (107511521): bone morphogenetic protein 2 [K21283]
* BMP4 (107509544): bone morphogenetic protein 4 isoform X1 [K04662]
* BMP5 (107511375): bone morphogenetic protein 5 [K04663]
* BMP6 (107507206): bone morphogenetic protein 6 [K16620]
* BMP7 (107500087): bone morphogenetic protein 7 isoform X1 [K16621]
* 107508332: bone morphogenetic protein 8B [K16622]
* 107508337: bone morphogenetic protein 8B-like [K16622]
* BMP8A (107517077): bone morphogenetic protein 8A isoform X1 [K16622]
* GDF5 (107500783): growth/differentiation factor 5 [K04664]
* GDF6 (107500339): growth/differentiation factor 6 [K20012]
* GDF7 (107510822): growth/differentiation factor 7 [K20013]
* AMH (107520134): muellerian-inhibiting factor [K04665]
* BMPR1A (107509897): bone morphogenetic protein receptor type-1A [K04673; EC 2.7.11.30]
* BMPR1B (107510637): bone morphogenetic protein receptor type-1B isoform X2 [K13578; EC 2.7.11.30]
* BMPR2 (107519367): bone morphogenetic protein receptor type-2 isoform X1 [K04671; EC 2.7.11.30]
* SMAD1 (107520351): mothers against decapentaplegic homolog 1 isoform X1 [K04676]
* ID1 (107512890): DNA-binding protein inhibitor ID-1 [K04680]
* ID2 (107498274): DNA-binding protein inhibitor ID-2 [K17693]
* WNT1 (107514294): proto-oncogene Wnt-1 [K03209]
* WNT2 (107505364): protein Wnt-2 isoform X4 [K00182]
* WNT2B (107499803): protein Wnt-2b isoform X2 [K00182]
* WNT3A (107509667): protein Wnt-3a [K00312]
* WNT3 (107508173): proto-oncogene Wnt-3 [K00312]
* WNT4 (107513057): protein Wnt-4 isoform X1 [K00408]
* WNT5A (107503411): protein Wnt-5a [K00444]
* WNT5B (107500582): protein Wnt-5b isoform X2 [K00444]
* WNT6 (107516780): protein Wnt-6 isoform X1 [K00445]
* WNT7B (107505517): protein Wnt-7b isoform X1 [K00572]
* WNT7A (107502411): protein Wnt-7a [K00572]
* WNT8A (107518710): protein Wnt-8a [K00714]
* WNT8B (107499773): protein Wnt-8b [K00714]
* WNT9A (107509675): protein Wnt-9a [K01064]
* WNT9B (107508172): protein Wnt-9b [K01064]
* WNT10B (107514289): protein Wnt-10b [K01357]
* WNT10A (107516694): protein Wnt-10a [K01357]
* WNT11 (107519202): protein Wnt-11 [K01384]
* WNT16 (107500238): protein Wnt-16 [K01558]
* FZD7 (107519374): frizzled-7 [K02432]
* FZD1 (107500880): frizzled-1 [K02432]
* FZD2 (107508108): frizzled-2 [K02235]
* FZD3 (107510778): frizzled-3 isoform X1 [K02329]
* FZD4 (107518567): frizzled-4 [K02354]
* FZD8 (107505121): frizzled-8 [K02375]
* FZD5 (107505167): frizzled-5 [K02375]
* FZD6 (107512212): frizzled-6 isoform X2 [K02376]
* FZD9 (107511767): frizzled-9 [K02842]
* FZD10 (107511534): frizzled-10 [K02842]
* DVL3 (107507013): segment polarity protein dishevelled homolog DVL-3 isoform X3 [K02353]
* DVL2 (107509513): segment polarity protein dishevelled homolog DVL-2 isoform X1 [K02353]
* DVL1 (107510646): segment polarity protein dishevelled homolog DVL-1 isoform X1 [K02353]
* YWHAZ (107512228): 14-3-3 protein zeta/delta [K16197]
* YWHAB (107514565): 14-3-3 protein beta/alpha [K16197]
* YWHAQ (107498267): 14-3-3 protein theta [K16197]
* YWHAE (107507733): 14-3-3 protein epsilon [K06630]
* YWHAG (107511797): 14-3-3 protein gamma [K16198]
* YWHAH (107502395): 14-3-3 protein eta [K16198]
* GSK3B (107517741): glycogen synthase kinase-3 beta isoform X1 [K03083; EC 2.7.11.26]
* CTNNB1 (107519993): catenin beta-1 [K02105]
* APC2 (107500934): adenomatous polyposis coli protein 2 isoform X1 [K02085]
* APC (107512008): adenomatous polyposis coli protein isoform X1 [K02085]
* AXIN1 (107506131): axin-1 isoform X1 [K02157]
* AXIN2 (107510301): axin-2 isoform X1 [K04385]
* NKD1 (107512247): LOW QUALITY PROTEIN: protein naked cuticle homolog 1 [K03213]
* TCF7 (107506797): transcription factor 7 isoform X1 [K02620]
* TCF7L1 (107506285): transcription factor 7-like 1 [K04490]
* TCF7L2 (107511705): transcription factor 7-like 2 isoform X1 [K04491]
* LEF1 (107511497): lymphoid enhancer-binding factor 1 isoform X1 [K04492]
* MYC (107506202): myc proto-oncogene protein [K04377]
* CCND1 (107503391): G1/S-specific cyclin-D1 [K04503]
* CCND2 (107513450): G1/S-specific cyclin-D2 [K10151]
* CCND3 (107501938): G1/S-specific cyclin-D3 isoform X1 [K10152]
* SOX2 (107507031): transcription factor SOX-2 [K16796]
* SNAI2 (107514045): zinc finger protein SNAI2 [K05706]
* 107504640: baculoviral IAP repeat-containing protein 2/3 [K16060]
* BIRC2 (107504641): baculoviral IAP repeat-containing protein 2 [K16060]
* ACTG1 (107520262): actin, cytoplasmic 2 [K05692]
* ACTB (107515934): actin, cytoplasmic 1 [K05692]
* CTNNA1 (107518703): catenin alpha-1 [K05691]
* CTNNA2 (107499343): catenin alpha-2 isoform X1 [K05691]
* CTNNA3 (107510357): catenin alpha-3 [K05691]

## Related pathways
* Ubiquitin mediated proteolysis; Wnt signaling pathway; TGF-beta signaling pathway; Adherens junction; Tight junction
